Organism: Crotalus horridus. Proteins placed by automatic annotation (unreviewed entries).

Member: diphosphomevalonate decarboxylase (EC 4.1.1.33). Genes: T1DCC6
  (R)-5-diphosphomevalonate + ATP = isopentenyl diphosphate + ADP + CO2 + phosphate [RHEA:23732]
Member: 7-dehydrocholesterol reductase (EC 1.3.1.21). Genes: T1E6R6
  cholesterol + NADP(+) = 7-dehydrocholesterol + NADPH + H(+) [RHEA:23984]
  7-dehydrodesmosterol + NADPH + H(+) = desmosterol + NADP(+) [RHEA:46740]

Pathway: cholesterol biosynthesis (steroid biosynthesis) in Crotalus horridus.
